# Lysine degradation - Agrococcus sp. SGAir0287
KEGG pathway agg00310
Organism: Agrococcus sp. SGAir0287 (Prokaryotes > Bacteria > Actinomycetota > Agrococcus)
Derived from the reference map by orthology, which does not show that the pathway is active here.
Class: Metabolism > Amino acid metabolism

Reactions
5-Aminopentanoate <=> 5-Oxopentanoate. 5-Aminopentanoate + 2-Oxoglutarate <=> 5-Oxopentanoate + L-Glutamate (R02274, EC 2.6.1.48). Catalysed by 4-aminobutyrate aminotransferase / (S)-3-amino-2-methylpropionate transaminase / 5-aminovalerate transaminase: gabT (C1N71_03320), C1N71_09725.
5-Oxopentanoate <=> Glutarate. 5-Oxopentanoate + NAD+ + H2O <=> Glutarate + NADH + H+ (R02401, EC 1.2.1.20). Catalysed by succinate-semialdehyde dehydrogenase / glutarate-semialdehyde dehydrogenase: C1N71_00240, C1N71_00795, C1N71_03325, C1N71_11365.
Glutaryl-CoA => Crotonoyl-CoA. Glutaryl-CoA + Electron-transferring flavoprotein <=> Crotonoyl-CoA + Reduced electron-transferring flavoprotein + CO2 (R02488, EC 1.3.8.6). Catalysed by glutaryl-CoA dehydrogenase: C1N71_00235, C1N71_03780.
Crotonoyl-CoA => (S)-3-Hydroxybutanoyl-CoA. (S)-3-Hydroxybutanoyl-CoA <=> Crotonoyl-CoA + H2O (R03026, EC 4.2.1.17). Catalysed by enoyl-CoA hydratase: C1N71_02260.
Acetoacetyl-CoA => Acetyl-CoA. 2 Acetyl-CoA <=> CoA + Acetoacetyl-CoA (R00238, EC 2.3.1.9). Catalysed by acetyl-CoA C-acetyltransferase: C1N71_08885.
Enzyme N6-(dihydrolipoyl)lysine => Enzyme N6-(lipoyl)lysine. Enzyme N6-(dihydrolipoyl)lysine + NAD+ <=> Enzyme N6-(lipoyl)lysine + NADH + H+ (R07618, EC 1.8.1.4). Catalysed by dihydrolipoyl dehydrogenase: lpdA (C1N71_08010).
4-Trimethylammoniobutanal => 4-Trimethylammoniobutanoate. 4-Trimethylammoniobutanal + NAD+ + H2O <=> 4-Trimethylammoniobutanoate + NADH + H+ (R03283, EC 1.2.1.3). Catalysed by aldehyde dehydrogenase (NAD+): C1N71_05465.
